Organism: Tripterygium wilfordii
Source: MapMan bin assignment (PLAZA 5.0)

Gamma-lyase (1):
TWI15G0468

MapMan bin: Amino acid metabolism > degradation > methionine
Identifier: 4.2.9
Parent bin: Amino acid metabolism > degradation
Child terms with annotated genes: Amino acid metabolism > degradation > methionine > methionine gamma-lyase (1)
